Pathway: Ubiquinone and other terpenoid-quinone biosynthesis - Sinorhizobium chiapasense
KEGG pathway schp00130
Organism: Sinorhizobium chiapasense (Prokaryotes > Bacteria > Alphaproteobacteria > Sinorhizobium)
Genes are placed on KEGG's reference pathway by orthology. The organism may not use every step.
Class: Metabolism > Metabolism of cofactors and vitamins

[Ubiquinone biosynthesis, O2-independent, prokaryotes, chorismate (+ polyprenyl-PP) => ubiquinol (module M00989, partly present)]
(1) Chorismate <=> 4-Hydroxybenzoate. Reaction R01302. No gene is listed for this step.
(2) 4-Hydroxybenzoate + all-trans-Polyprenyl diphosphate => 4-Hydroxy-3-polyprenylbenzoate. all-trans-Polyprenyl diphosphate + 4-Hydroxybenzoate <=> 4-Hydroxy-3-polyprenylbenzoate + Diphosphate (R05000, EC 2.5.1.39). Catalysed by 4-hydroxybenzoate polyprenyltransferase: ubiA (RB548_03010).
(3) 4-Hydroxy-3-polyprenylbenzoate => 2-Polyprenylphenol. 2-Polyprenylphenol + CO2 <=> 4-Hydroxy-3-polyprenylbenzoate (R04985, EC 4.1.1.98). Catalysed by 4-hydroxy-3-polyprenylbenzoate decarboxylase: RB548_31945; flavin prenyltransferase: RB548_31940.
(4) 2-Polyprenylphenol => 2-Polyprenyl-6-hydroxyphenol. 2-Polyprenylphenol + Prephenate + Acceptor <=> 2-Polyprenyl-6-hydroxyphenol + Phenylpyruvate + CO2 + Reduced acceptor (R13439, EC 1.97.1.15). Catalysed by 2-(all-trans-polyprenyl)phenol 6-hydroxylase (prephenate) UbiU: RB548_31955; 2-(all-trans-polyprenyl)phenol 6-hydroxylase (prephenate) UbiV: RB548_31960.
(5) 2-Polyprenyl-6-hydroxyphenol => 2-Polyprenyl-6-methoxyphenol. 2-Polyprenyl-6-hydroxyphenol + S-Adenosyl-L-methionine <=> 2-Polyprenyl-6-methoxyphenol + S-Adenosyl-L-homocysteine (R08769, EC 2.1.1.222). Catalysed by 2-polyprenyl-6-hydroxyphenyl methylase / 3-demethylubiquinone-9 3-methyltransferase: ubiG (RB548_14830).
(6) 2-Polyprenyl-6-methoxyphenol => 2-Methoxy-6-all-trans-polyprenyl-1,4-benzoquinol. 2-Polyprenyl-6-methoxyphenol + Prephenate + Acceptor <=> 2-Methoxy-6-all-trans-polyprenyl-1,4-benzoquinol + Phenylpyruvate + CO2 + Reduced acceptor (R13440, EC 1.97.1.15). Catalysed by 2-(all-trans-polyprenyl)phenol 6-hydroxylase (prephenate) UbiU: RB548_31955; 2-(all-trans-polyprenyl)phenol 6-hydroxylase (prephenate) UbiV: RB548_31960.
(7) 2-Methoxy-6-all-trans-polyprenyl-1,4-benzoquinol => 5-Methoxy-2-methyl-3-(all-trans-polyprenyl)benzene-1,4-diol. S-Adenosyl-L-methionine + 2-Methoxy-6-all-trans-polyprenyl-1,4-benzoquinol <=> S-Adenosyl-L-homocysteine + 5-Methoxy-2-methyl-3-(all-trans-polyprenyl)benzene-1,4-diol (R09737, EC 2.1.1.201). Catalysed by demethylmenaquinone methyltransferase / 2-methoxy-6-polyprenyl-1,4-benzoquinol methylase: ubiE (RB548_20595).
(8) 5-Methoxy-2-methyl-3-(all-trans-polyprenyl)benzene-1,4-diol => 3-Demethylubiquinol. 5-Methoxy-2-methyl-3-(all-trans-polyprenyl)benzene-1,4-diol + Prephenate + Acceptor <=> 3-Demethylubiquinol + Phenylpyruvate + CO2 + Reduced acceptor (R13441, EC 1.97.1.15). Catalysed by 2-(all-trans-polyprenyl)phenol 6-hydroxylase (prephenate) UbiU: RB548_31955; 2-(all-trans-polyprenyl)phenol 6-hydroxylase (prephenate) UbiV: RB548_31960.
(9) 3-Demethylubiquinol => Ubiquinol. S-Adenosyl-L-methionine + 3-Demethylubiquinol <=> S-Adenosyl-L-homocysteine + Ubiquinol (R12657, EC 2.1.1.64). Catalysed by 2-polyprenyl-6-hydroxyphenyl methylase / 3-demethylubiquinone-9 3-methyltransferase: ubiG.

[Further reactions]
Demethylmenaquinol => Menaquinol. Demethylmenaquinol + S-Adenosyl-L-methionine <=> Menaquinol + S-Adenosyl-L-homocysteine (R09736, EC 2.1.1.163). Catalysed by demethylmenaquinone methyltransferase / 2-methoxy-6-polyprenyl-1,4-benzoquinol methylase: ubiE.
2-Polyprenyl-6-methoxyphenol => 2-Methoxy-6-all-trans-polyprenyl-1,4-benzoquinol. 2-Polyprenyl-6-methoxyphenol + Oxygen <=> 2-Methoxy-6-all-trans-polyprenyl-1,4-benzoquinol + H2O (R12658, EC 1.14.13.-). Catalysed by 2-octaprenyl-6-methoxyphenol hydroxylase: RB548_07155, RB548_17730.
Phylloquinone => Phylloquinol. Phylloquinone + NADH + H+ <=> Phylloquinol + NAD+ (R03816, EC 1.6.5.2). Catalysed by NAD(P)H dehydrogenase (quinone): RB548_26290; NAD(P)H dehydrogenase (quinone): RB548_11980, RB548_12065.
Menaquinone => Menaquinol. Menaquinone + H+ + NADH <=> Menaquinol + NAD+ (R02964, EC 1.6.5.2). Catalysed by NAD(P)H dehydrogenase (quinone): RB548_26290; NAD(P)H dehydrogenase (quinone): RB548_11980, RB548_12065.
3-(4-Hydroxyphenyl)pyruvate => Homogentisate. 3-(4-Hydroxyphenyl)pyruvate + Oxygen <=> Homogentisate + CO2 (R02521, EC 1.13.11.27). Catalysed by 4-hydroxyphenylpyruvate dioxygenase: hppD (RB548_16475).
2-Polyprenyl-6-methoxyphenol + Oxygen <=> 2-Polyprenyl-6-methoxy-1,4-benzoquinone + H2O (R08773, EC 1.14.13.-). Catalysed by 2-octaprenyl-6-methoxyphenol hydroxylase: RB548_07155, RB548_17730.
2-Polyprenyl-6-methoxy-1,4-benzoquinone + S-Adenosyl-L-methionine <=> 2-Polyprenyl-3-methyl-6-methoxy-1,4-benzoquinone + S-Adenosyl-L-homocysteine (R08774). Catalysed by demethylmenaquinone methyltransferase / 2-methoxy-6-polyprenyl-1,4-benzoquinol methylase: ubiE.

[Other genes on the map]
RB548_31950: SCP2 sterol-binding domain-containing protein [K24843]
